Degradation of flavonoids - Aeromonas rivipollensis
KEGG pathway arv00946
Organism: Aeromonas rivipollensis (Prokaryotes > Bacteria > other Gammaproteobacteria > Aeromonas)
The steps and any description are KEGG's general ones. This genome's genes are matched to them by orthology.
Class: Metabolism > Biosynthesis of other secondary metabolites

Reactions
* Daidzin => Daidzein. Daidzin + H2O <=> Daidzein + beta-D-Glucose (R13051, EC 3.2.1.21). Catalysed by beta-glucosidase: C7N77_14950.
* Genistin => Genistein. Genistin + H2O <=> Genistein + beta-D-Glucose (R13052, EC 3.2.1.21). Catalysed by beta-glucosidase: C7N77_14950.
* Isoquercitrin => Quercetin. Isoquercitrin + H2O <=> Quercetin + beta-D-Glucose (R13065, EC 3.2.1.21). Catalysed by beta-glucosidase: C7N77_14950.
* Naringenin 7-O-beta-D-glucoside => Naringenin. Naringenin 7-O-beta-D-glucoside + H2O <=> Naringenin + beta-D-Glucose (R13081, EC 3.2.1.21). Catalysed by beta-glucosidase: C7N77_14950.
